Organism: Triticum timopheevii subsp. timopheevii

Inferred computationally, by protein orthology, from the curated rice pathway; names of forms and residue numbers follow that pathway's proteins.

Steps:

Reaction 1: leucodelphinidin+O2+alpha-ketoglutarate->delphinidin+H2O+CO2+succinate
leucodelphinidin + O2 + 2OG => delphinidin + H2O + CO2 + SUCCA
Compartment: cytosol
Catalyst: Homologues of anthocyanidin dioxygenase (LOC_Os01g27490), dioxygenase activity
Where:
  leucodelphinidin = flavan-3,3',4,4',5,5',7-heptol
  2OG = 2-oxoglutarate(2-)
  SUCCA = succinate(2-)
  Homologues of anthocyanidin dioxygenase (LOC_Os01g27490) = any of Tritim_EIv0.3_1255870, Tritim_EIv0.3_1255860, Tritim_EIv0.3_0780570, Tritim_EIv0.3_0789040

Participating genes (4): Tritim_EIv0.3_0780570, Tritim_EIv0.3_0789040, Tritim_EIv0.3_1255860, Tritim_EIv0.3_1255870

Name of the pathway: Anthocyanin biosynthesis (delphinidin 3-O-glucoside)
Plant Reactome R-TTI-1119514; GO: anthocyanin-containing compound metabolic process (GO:0046283)

Parent pathway: Secondary metabolism